UMP biosynthesis via de novo pathway in Buchananella hordeovulneris

Class: Pyrimidine metabolism. Proteins placed by automatic annotation (unreviewed entries).

Sub-pathway: (S)-dihydroorotate from bicarbonate
Step 2 of 3: aspartate carbamoyltransferase (EC 2.1.3.2). Genes: pyrB (BSZ40_02855, A0A1Q5PY58)
  carbamoyl phosphate + L-aspartate = N-carbamoyl-L-aspartate + phosphate + H(+) [RHEA:20013]
Step 3 of 3: dihydroorotase (EC 3.5.2.3). Genes: pyrC (BSZ40_02850, A0A1Q5PYA8)
  (S)-dihydroorotate + H2O = N-carbamoyl-L-aspartate + H(+) [RHEA:24296]

Sub-pathway: orotate from (S)-dihydroorotate (quinone route)
Step 1 of 1: dihydroorotate dehydrogenase (quinone) (EC 1.3.5.2). Genes: pyrD (BSZ40_10000, A0A1Q5PTV4)
  (S)-dihydroorotate + a quinone = orotate + a quinol [RHEA:30187]

Sub-pathway: UMP from orotate
Step 1 of 2: orotate phosphoribosyltransferase (EC 2.4.2.10). Genes: pyrE (BSZ40_07555, A0A1Q5PUZ2)
  orotidine 5'-phosphate + diphosphate = orotate + 5-phospho-alpha-D-ribose 1-diphosphate [RHEA:10380]
Step 2 of 2: orotidine-5'-phosphate decarboxylase (EC 4.1.1.23). Genes: pyrF (BSZ40_02845, A0A1Q5PXT6)
  orotidine 5'-phosphate + H(+) = UMP + CO2 [RHEA:11596]
